Cyclin-dependent kinase 4 (CDK4, UniProt Q32KY4)

Organism: Bos taurus
EC: 2.7.11.22

Regulation
CDC2-PCNA-CCNB1-GADD45B complex activates (+) [G1/S-specific cyclin-D1:Cyclin-dependent kinase 4:Proliferating cell nuclear antigen]
Proliferating cell nuclear antigen activates (+) [G1/S-specific cyclin-D1:Cyclin-dependent kinase 4:Proliferating cell nuclear antigen]
[G1/S-specific cyclin-D1:Cyclin-dependent kinase 4:Proliferating cell nuclear antigen] activates (+) [Retinoblastoma-associated protein:Transcription factor E2F1]

Function
Ser/Thr-kinase component of cyclin D-CDK4 (DC) complexes that phosphorylate and inhibit members of the retinoblastoma (RB) protein family including RB1 and regulate the cell-cycle during G(1)/S transition. Phosphorylation of RB1 allows dissociation of the transcription factor E2F from the RB/E2F complexes and the subsequent transcription of E2F target genes which are responsible for the progression through the G(1) phase. Hypophosphorylates RB1 in early G(1) phase. Cyclin D-CDK4 complexes are major integrators of various mitogenenic and antimitogenic signals. Also phosphorylates SMAD3 in a cell-cycle-dependent manner and represses its transcriptional activity. Component of the ternary complex, cyclin D/CDK4/CDKN1B, required for nuclear translocation and activity of the cyclin D-CDK4 complex (By similarity).